Organism: Homo sapiens
Evidence: text mining, prediction, high-throughput screens or automatic expansion of pathway diagrams; not curated as such by hand

Text-mined or predicted regulation:
1. CDK1 (Cyclin-dependent kinase 1) acts on [this gene product] [NetworKIN; PMID 17570479]
2. E2F4 (Transcription factor E2F4) regulates transcription of [this gene product] [HTRIdb, PAZAR, DoRothEA confidence D; PMID 17531812]
3. [this gene product] ([this gene product]) induces transcription of [this gene product] [ExTRI; PMID 16513841]
4. FLI1 (Friend leukemia integration 1 transcription factor) induces transcription of [this gene product] [ExTRI; PMID 17606295]
5. SP1 (Transcription factor Sp1) induces transcription of [this gene product] [ExTRI; PMID 18378679]
6. Transcription factors without a cited paper, each regulates transcription of [this gene product]: ARID3A, ATF3, BACH2, CDX2, FOXP1, HMBOX1, IRF1, JUNB, KMT2A, MEIS2, MYB, NR2F6, PDX1, PKNOX1, SMAD1, SOX13, SRF, TBX21, TCF4, TCF7, TERF2, YY1, ZNF318 [ReMap, DoRothEA confidence D]; BATF [HOCOMOCO, ReMap, DoRothEA confidence C]; CEBPA, CTCF, E2F1, ESR1, ETS1, FOS, FOXA1, GATA3, HNF4A, MITF, RUNX1, SOX2, TAL1, TFAP2C [PAZAR, DoRothEA confidence D]; EGR1, STAT1 [PAZAR, ReMap, DoRothEA confidence B]; GATA1, ZNF384 [JASPAR, ReMap, DoRothEA confidence C]; GATA2 [JASPAR, PAZAR, DoRothEA confidence C]; SPI1 [ENCODE-proximal, PAZAR, DoRothEA confidence D]
7. Phosphorylation at Ser168 by CDK1 [KEA; PMID 17570479]

Target: ELF1
Identifier: P32519
Protein name: ETS-related transcription factor Elf-1